Organism: Sarcoptes scabiei. Proteins placed by automatic annotation (unreviewed entries).

Member. Genes: SSS_1953 (A0A834V9Q3)
  sphinganine + octadecanoyl-CoA = N-(octadecanoyl)-sphinganine + CoA + H(+) [RHEA:36547]
Member. Genes: SSS_2070 (A0A834VES0)
  UDP-alpha-D-xylose + an N-acylsphing-4-enine = a beta-D-xylosyl-(1<->1')-N-acylsphing-4-enine + UDP + H(+) [RHEA:70243]
  N-(9Z-octadecenoyl)-sphing-4-enine + UDP-alpha-D-xylose = beta-D-xylosyl-(1<->1')-N-(9Z-octadecenoyl)-sphing-4-enine + UDP + H(+) [RHEA:70247]
Other members. Genes: SSS_4471 (A0A834R8B7), SSS_3207 (A0A834VI61)

Pathway: sphingolipid metabolism (lipid metabolism) in Sarcoptes scabiei.
